pyridoxal 5'-phosphate biosynthesis II

Organism: Zea mays Ky21
Source: MaizeGDB_E2P2_Ky21 E2P2 pathway table (computationally predicted pathway/genome database)

Identifier: PWY-6466
Synonyms: vitamin B6 biosynthesis
Pathway class: Vitamin B6 Biosynthesis
Linked pathways: pyridoxal 5'-phosphate -> 4-amino-2-methyl-5-diphosphomethylpyrimidine biosynthesis II; D-glyceraldehyde 3-phosphate -> Glycolysis; D-ribose 5-phosphate -> pentose phosphate pathway (non-oxidative branch); L-glutamine -> L-glutamine biosynthesis I
Evidence in the reference record: experimental
References: PMID 20919991, 15771487, 16157873, 19523954, 14764090, 12271461, 12649274, 9791124

Summary (from the reference record of this pathway):
Pyridoxal-5'-phosphate (PLP, vitamin B6) is an essential cofactor in all living systems [PMID 7748903]. It plays an important role in amino acid and carbohydrate metabolism and has also been implicated in singlet oxygen resistance [PMID 11701851]. Some anaerobic bacteria, such as E. coli, synthsize pyridoxal 5'-phosphate from D-erythrose-4-phosphate and 1-deoxy-D-xylulose 5-phosphate in a multistep pathway, as described in pyridoxal 5'-phosphate biosynthesis I in MetaCyc. However, most bacteria, as well as archaebacteria, fungi, and plants synthesize PLP in a single complex reaction, as described in here. The reaction is catalyzed by the pyridoxal 5'-phosphate synthase complex, a dimeric complex that includes two different subunits [PMID 16030023]. The glutamine hydrolase subunit (encoded by pdxT) catalyzes the hydrolysis of L-glutamine, producing L-glutamate and ammonia [PMID 14585832]. The ammonia is not released from the enzyme - instead, it is channeled to the active site of the synthase subunit (pdxS) by a 100Å tunnel. The synthase subunit (Pdx1, pdxS) condenses the ammonium with D-ribose-5-phosphate and D-glyceraldehyde-3-phosphate in a complex series of reactions and produces pyridoxal 5'-phosphate [PMID 18271580]. The purified proteins have been used in vitro in a reconstituted system [PMID 15771487], and a detailed model for the enzyme's mechanism has been suggested [PMID 17189272, 18271580, 18260082, 18516049].

Steps:
1. aldehydo-D-ribose 5-phosphate + D-glyceraldehyde 3-phosphate + L-glutamine => H+ + pyridoxal 5'-phosphate + L-glutamate + phosphate + 3 H2O (EC 4.3.3.6; RXN-11322)
   enzyme: pyridoxal 5'-phosphate synthase (glutamine hydrolyzing), encoded by Zm00031ab122230, Zm00031ab217430, Zm00031ab310080

Genes (3): Zm00031ab122230, Zm00031ab217430, Zm00031ab310080
